Coenzyme metabolism > iron-sulfur cluster assembly machinery > plastidial SUF system > transfer phase > scaffold protein (NFU1/2/3)
Solanum tuberosum, MapMan bin assignment (PLAZA 5.0)

Identifier: 7.11.1.2.2
Parent bin: Coenzyme metabolism > iron-sulfur cluster assembly machinery > plastidial SUF system > transfer phase

Genes assigned to this bin (3):
- LOC102586740 (nifU-like protein 3, chloroplastic)
- LOC102593251 (nifU-like protein 1, chloroplastic)
- LOC102596224 (nifU-like protein 2, chloroplastic)
